Glyoxylate cycle in Klebsiella indica

Class: Carbohydrate metabolism. Proteins placed by automatic annotation (unreviewed entries).

Sub-pathway: (S)-malate from isocitrate
Step 2 of 2: malate synthase (EC 2.3.3.9). Genes: aceB (FE839_11175, A0A5R9LII5)
  glyoxylate + acetyl-CoA + H2O = (S)-malate + CoA + H(+) [RHEA:18181]
